Pathway: Folate transport and metabolism - Anaplasma centrale
KEGG pathway acn04981
Organism: Anaplasma centrale (Prokaryotes > Bacteria > Alphaproteobacteria > Anaplasma)
The steps and any description are KEGG's general ones. This genome's genes are matched to them by orthology.
Class: Organismal Systems > Digestive system

Genes:
- ACIS_00710: 5-formyltetrahydrofolate cyclo-ligase [K01934; EC 6.3.3.2]
- glyA (ACIS_01111): serine hydroxymethyltransferase [K00600; EC 2.1.2.1]
